Dimethylallyl diphosphate biosynthesis in Candidatus Thioglobus autotrophicus

Class: Isoprenoid biosynthesis. Proteins placed by automatic annotation (unreviewed entries).

Sub-pathway: dimethylallyl diphosphate from (2E)-4-hydroxy-3-methylbutenyl diphosphate
Step 1 of 1: 4-hydroxy-3-methylbut-2-enyl diphosphate reductase (EC 1.17.7.4). Genes: ispH (SP60_03625, A0A0M5LHH7)
  dimethylallyl diphosphate + 2 oxidized [2Fe-2S]-[ferredoxin] + H2O = (2E)-4-hydroxy-3-methylbut-2-enyl diphosphate + 2 reduced [2Fe-2S]-[ferredoxin] + 2 H(+) [RHEA:24825]
  isopentenyl diphosphate + 2 oxidized [2Fe-2S]-[ferredoxin] + H2O = (2E)-4-hydroxy-3-methylbut-2-enyl diphosphate + 2 reduced [2Fe-2S]-[ferredoxin] + 2 H(+) [RHEA:24488]
